DTDP-L-rhamnose biosynthesis in Sphingomonas hengshuiensis

Class: Carbohydrate biosynthesis. Proteins placed by automatic annotation (unreviewed entries).

Member: dTDP-4-dehydrorhamnose 3,5-epimerase (EC 5.1.3.13). Genes: TS85_22050 (A0A7U4JBR7), TS85_23750 (A0A7U5BGD8), TS85_23695 (A0A7U5BGE6)
  dTDP-4-dehydro-6-deoxy-alpha-D-glucose = dTDP-4-dehydro-beta-L-rhamnose [RHEA:16969]
Member: dTDP-4-dehydrorhamnose reductase (EC 1.1.1.133). Genes: TS85_22040 (A0A7U4LH17), TS85_23760 (A0A7U5BGF9)
  dTDP-beta-L-rhamnose + NADP(+) = dTDP-4-dehydro-beta-L-rhamnose + NADPH + H(+) [RHEA:21796]
